MapMan bin: Amino acid metabolism > degradation > branched-chain amino acid
Species: Micromonas commoda
Database: MapMan bin assignment (PLAZA 5.0)
Identifier: 4.2.7
Parent bin: Amino acid metabolism > degradation
Child terms with annotated genes: Amino acid metabolism > degradation > branched-chain amino acid > branched-chain aminotransferase (BCAT) (1); Amino acid metabolism > degradation > branched-chain amino acid > branched-chain alpha-keto acid dehydrogenase complex (1)

Amino acid metabolism > degradation > branched-chain amino acid > branched-chain aminotransferase (BCAT) (1):
- MCO03G265

Amino acid metabolism > degradation > branched-chain amino acid > branched-chain alpha-keto acid dehydrogenase complex (1):
MCO02G475
